Organism: Cucumis sativus
Source: PlantRegMap
Method: promoter scan with the factor's binding motif, no further support

Genes with the motif in their promoter (127):
Cucsa.000270, Cucsa.002670, Cucsa.002680, Cucsa.026830, Cucsa.032990, Cucsa.037090, Cucsa.038550, Cucsa.041650, Cucsa.042150, Cucsa.043330, Cucsa.046240, Cucsa.058630, Cucsa.065320, Cucsa.065720, Cucsa.067210, Cucsa.076130, Cucsa.078780, Cucsa.079310, Cucsa.086210, Cucsa.091240, Cucsa.094490, Cucsa.094500, Cucsa.095840, Cucsa.099300, Cucsa.101470,
Cucsa.101700, Cucsa.103070, Cucsa.104310, Cucsa.104580, Cucsa.108750, Cucsa.111130, Cucsa.113030, Cucsa.113330, Cucsa.115580, Cucsa.116630, Cucsa.118200, Cucsa.118480, Cucsa.119410, Cucsa.119970, Cucsa.121440, Cucsa.132550, Cucsa.135350, Cucsa.139020, Cucsa.144080, Cucsa.147120, Cucsa.152070, Cucsa.152620, Cucsa.156110, Cucsa.156330, Cucsa.157200,
Cucsa.161170, Cucsa.161630, Cucsa.163330, Cucsa.167130, Cucsa.169280, Cucsa.170760, Cucsa.175750, Cucsa.176580, Cucsa.176870, Cucsa.178480, Cucsa.179890, Cucsa.192460, Cucsa.228410, Cucsa.232530, Cucsa.236900, Cucsa.237200, Cucsa.237640, Cucsa.238090, Cucsa.240640, Cucsa.245860, Cucsa.247830, Cucsa.250470, Cucsa.250890, Cucsa.253380, Cucsa.254770,
Cucsa.255250, Cucsa.257310, Cucsa.257530, Cucsa.257700, Cucsa.258530, Cucsa.260130, Cucsa.273030, Cucsa.279000, Cucsa.283840, Cucsa.293910, Cucsa.293980, Cucsa.302150, Cucsa.302900, Cucsa.307980, Cucsa.308510, Cucsa.310330, Cucsa.310900, Cucsa.311240, Cucsa.311850, Cucsa.313610, Cucsa.316850, Cucsa.320450, Cucsa.321180, Cucsa.323350, Cucsa.326030,
Cucsa.331840, Cucsa.331900, Cucsa.334170, Cucsa.334720, Cucsa.337450, Cucsa.338660, Cucsa.339110, Cucsa.339330, Cucsa.339860, Cucsa.340280, Cucsa.343220, Cucsa.344500, Cucsa.346510, Cucsa.352750, Cucsa.354560, Cucsa.356430, Cucsa.358650, Cucsa.359120, Cucsa.367290, Cucsa.375470, Cucsa.379730, Cucsa.384310, Cucsa.384770, Cucsa.388730, Cucsa.390890,
Cucsa.391930, Cucsa.394500

Regulon: Cucsa.051660 targets
